AGORA2 Escherichia coli ERR2221112: Peptide metabolism
Organism: Escherichia coli ERR2221112
18 reactions and 8 genes.

- L-alanyl-L-aspartate + Water <-> L-alanine + L-aspartate in the cytosol. Hydrolysis of L-alanyl-L-aspartate (EC 3.4.11.23), encoded by ERR2221112.contigs.RAST.CDS.3947 or ERR2221112.contigs.RAST.CDS.4012 or ERR2221112.contigs.RAST.CDS.4567 or ERR2221112.contigs.RAST.CDS.1529 or ERR2221112.contigs.RAST.CDS.1266 or ERR2221112.contigs.RAST.CDS.2713 or ERR2221112.contigs.RAST.CDS.4861 or (ERR2221112.contigs.RAST.CDS.2713 or ERR2221112.contigs.RAST.CDS.4074). MetaNetX MNXR63966.
- L-alanyl-L-glutamine + Water <-> L-alanine + L-glutamine in the cytosol. Hydrolysis of L-alanyl-L-glutamine (EC 3.4.11.23), encoded by ERR2221112.contigs.RAST.CDS.3947 or ERR2221112.contigs.RAST.CDS.4012 or ERR2221112.contigs.RAST.CDS.4567 or ERR2221112.contigs.RAST.CDS.1529 or ERR2221112.contigs.RAST.CDS.1266 or ERR2221112.contigs.RAST.CDS.2713 or ERR2221112.contigs.RAST.CDS.4861 or (ERR2221112.contigs.RAST.CDS.4074 or ERR2221112.contigs.RAST.CDS.2713). MetaNetX MNXR63967.
- L-alanyl-L-glutamate + Water <-> L-alanine + L-glutamate in the cytosol. Hydrolysis of L-alanyl-L-glutamate (EC 3.4.11.23), encoded by ERR2221112.contigs.RAST.CDS.3947 or ERR2221112.contigs.RAST.CDS.4012 or ERR2221112.contigs.RAST.CDS.4567 or ERR2221112.contigs.RAST.CDS.1529 or ERR2221112.contigs.RAST.CDS.1266 or ERR2221112.contigs.RAST.CDS.2713 or ERR2221112.contigs.RAST.CDS.4861 or (ERR2221112.contigs.RAST.CDS.2713 or ERR2221112.contigs.RAST.CDS.4074). MetaNetX MNXR46338.
- L-alanylglycine + Water <-> L-alanine + Glycine in the cytosol. Hydrolysis of L-alanylglycine (EC 3.4.11.23), encoded by ERR2221112.contigs.RAST.CDS.3947 or ERR2221112.contigs.RAST.CDS.4012 or ERR2221112.contigs.RAST.CDS.4567 or ERR2221112.contigs.RAST.CDS.1529 or ERR2221112.contigs.RAST.CDS.1266 or ERR2221112.contigs.RAST.CDS.2713 or ERR2221112.contigs.RAST.CDS.4861 or (ERR2221112.contigs.RAST.CDS.2713 or ERR2221112.contigs.RAST.CDS.4074). MetaNetX MNXR63968.
- L-alanyl-L-histidine + Water <-> L-alanine + L-histidine in the cytosol. Hydrolysis of L-alanyl-L-histidine (EC 3.4.11.23), encoded by ERR2221112.contigs.RAST.CDS.3947 or ERR2221112.contigs.RAST.CDS.4012 or ERR2221112.contigs.RAST.CDS.4567 or ERR2221112.contigs.RAST.CDS.1529 or ERR2221112.contigs.RAST.CDS.1266 or ERR2221112.contigs.RAST.CDS.2713 or ERR2221112.contigs.RAST.CDS.4861 or (ERR2221112.contigs.RAST.CDS.2713 or ERR2221112.contigs.RAST.CDS.4074). MetaNetX MNXR63969.
- L-alanyl-L-leucine + Water <-> L-alanine + L-leucine in the cytosol. Hydrolysis of L-alanyl-L-leucine (EC 3.4.11.23), encoded by ERR2221112.contigs.RAST.CDS.3947 or ERR2221112.contigs.RAST.CDS.4012 or ERR2221112.contigs.RAST.CDS.4567 or ERR2221112.contigs.RAST.CDS.1529 or ERR2221112.contigs.RAST.CDS.1266 or ERR2221112.contigs.RAST.CDS.2713 or ERR2221112.contigs.RAST.CDS.4861 or (ERR2221112.contigs.RAST.CDS.4074 or ERR2221112.contigs.RAST.CDS.2713). MetaNetX MNXR14387.
- L-alanyl-L-threonine + Water <-> L-alanine + L-threonine in the cytosol. Hydrolysis of L-alanyl-L-threonine (EC 3.4.11.23), encoded by ERR2221112.contigs.RAST.CDS.3947 or ERR2221112.contigs.RAST.CDS.4012 or ERR2221112.contigs.RAST.CDS.4567 or ERR2221112.contigs.RAST.CDS.1529 or ERR2221112.contigs.RAST.CDS.1266 or ERR2221112.contigs.RAST.CDS.2713 or ERR2221112.contigs.RAST.CDS.4861 or (ERR2221112.contigs.RAST.CDS.2713 or ERR2221112.contigs.RAST.CDS.4074). MetaNetX MNXR80879.
- Water + L-methionyl-L-alanine <-> L-alanine + L-methionine in the cytosol. Hydrolysis of L-methionyl-L-alanine (EC 3.4.11.23), encoded by ERR2221112.contigs.RAST.CDS.3947 or ERR2221112.contigs.RAST.CDS.4012 or ERR2221112.contigs.RAST.CDS.4567 or ERR2221112.contigs.RAST.CDS.1529 or ERR2221112.contigs.RAST.CDS.1266 or ERR2221112.contigs.RAST.CDS.2713 or ERR2221112.contigs.RAST.CDS.4861 or (ERR2221112.contigs.RAST.CDS.4074 or ERR2221112.contigs.RAST.CDS.2713). MetaNetX MNXR80876.
- Glycyl-L-methionine + Water <-> Glycine + L-methionine in the cytosol. Hydrolysis of Glycyl-L-methionine (EC 3.4.11.23), encoded by ERR2221112.contigs.RAST.CDS.3947 or ERR2221112.contigs.RAST.CDS.4012 or ERR2221112.contigs.RAST.CDS.4567 or ERR2221112.contigs.RAST.CDS.1529 or ERR2221112.contigs.RAST.CDS.1266 or ERR2221112.contigs.RAST.CDS.2713 or ERR2221112.contigs.RAST.CDS.4861 or (ERR2221112.contigs.RAST.CDS.2713 or ERR2221112.contigs.RAST.CDS.4074). MetaNetX MNXR63965.
- Glycyl-L-asparagine + Water <-> L-asparagine + Glycine in the cytosol. Hydrolysis of Glycyl-L-asparagine (EC 3.4.11.23), encoded by ERR2221112.contigs.RAST.CDS.3947 or ERR2221112.contigs.RAST.CDS.4012 or ERR2221112.contigs.RAST.CDS.4567 or ERR2221112.contigs.RAST.CDS.1529 or ERR2221112.contigs.RAST.CDS.1266 or ERR2221112.contigs.RAST.CDS.2713 or ERR2221112.contigs.RAST.CDS.4861 or (ERR2221112.contigs.RAST.CDS.2713 or ERR2221112.contigs.RAST.CDS.4074). MetaNetX MNXR63971.
- Glycyl-L-aspartate + Water <-> L-aspartate + Glycine in the cytosol. Hydrolysis of Glycyl-L-aspartate (EC 3.4.11.23), encoded by ERR2221112.contigs.RAST.CDS.3947 or ERR2221112.contigs.RAST.CDS.4012 or ERR2221112.contigs.RAST.CDS.4567 or ERR2221112.contigs.RAST.CDS.1529 or ERR2221112.contigs.RAST.CDS.1266 or ERR2221112.contigs.RAST.CDS.2713 or ERR2221112.contigs.RAST.CDS.4861 or (ERR2221112.contigs.RAST.CDS.4074 or ERR2221112.contigs.RAST.CDS.2713). MetaNetX MNXR63975.
- Glycyl-L-glutamine + Water <-> L-glutamine + Glycine in the cytosol. Hydrolysis of Glycyl-L-glutamine (EC 3.4.11.23), encoded by ERR2221112.contigs.RAST.CDS.3947 or ERR2221112.contigs.RAST.CDS.4012 or ERR2221112.contigs.RAST.CDS.4567 or ERR2221112.contigs.RAST.CDS.1529 or ERR2221112.contigs.RAST.CDS.1266 or ERR2221112.contigs.RAST.CDS.2713 or ERR2221112.contigs.RAST.CDS.4861 or (ERR2221112.contigs.RAST.CDS.4074 or ERR2221112.contigs.RAST.CDS.2713). MetaNetX MNXR63972.
- Glycyl-L-glutamate + Water <-> L-glutamate + Glycine in the cytosol. Hydrolysis of Glycyl-L-glutamate (EC 3.4.11.23), encoded by ERR2221112.contigs.RAST.CDS.3947 or ERR2221112.contigs.RAST.CDS.4012 or ERR2221112.contigs.RAST.CDS.4567 or ERR2221112.contigs.RAST.CDS.1529 or ERR2221112.contigs.RAST.CDS.1266 or ERR2221112.contigs.RAST.CDS.2713 or ERR2221112.contigs.RAST.CDS.4861 or (ERR2221112.contigs.RAST.CDS.4074 or ERR2221112.contigs.RAST.CDS.2713). MetaNetX MNXR63973.
- Glycylleucine + Water <-> Glycine + L-leucine in the cytosol. Hydrolysis of Glycylleucine (EC 3.4.11.2), encoded by ERR2221112.contigs.RAST.CDS.3947 or ERR2221112.contigs.RAST.CDS.4012 or ERR2221112.contigs.RAST.CDS.4567 or ERR2221112.contigs.RAST.CDS.1529 or ERR2221112.contigs.RAST.CDS.1266 or ERR2221112.contigs.RAST.CDS.2713 or ERR2221112.contigs.RAST.CDS.4861 or (ERR2221112.contigs.RAST.CDS.4074 or ERR2221112.contigs.RAST.CDS.2713). MetaNetX MNXR100349.
- Glycylphenylalanine + Water <-> Glycine + L-phenylalanine in the cytosol. Hydrolysis of Glycylphenylalanine (EC 3.4.11.2), encoded by ERR2221112.contigs.RAST.CDS.3947 or ERR2221112.contigs.RAST.CDS.4012 or ERR2221112.contigs.RAST.CDS.4567 or ERR2221112.contigs.RAST.CDS.1529 or ERR2221112.contigs.RAST.CDS.1266 or ERR2221112.contigs.RAST.CDS.2713 or ERR2221112.contigs.RAST.CDS.4861 or (ERR2221112.contigs.RAST.CDS.4074 or ERR2221112.contigs.RAST.CDS.2713). MetaNetX MNXR100357.
- Glycylproline + Water <-> Glycine + L-proline in the cytosol. Hydrolysis of Prolylglycine (EC 3.4.13.18), encoded by ERR2221112.contigs.RAST.CDS.3947 or ERR2221112.contigs.RAST.CDS.4012 or ERR2221112.contigs.RAST.CDS.4567 or ERR2221112.contigs.RAST.CDS.1529 or ERR2221112.contigs.RAST.CDS.1266 or ERR2221112.contigs.RAST.CDS.2713 or ERR2221112.contigs.RAST.CDS.4861 or (ERR2221112.contigs.RAST.CDS.2713 or ERR2221112.contigs.RAST.CDS.4074). MetaNetX MNXR100360.
- Glycyl-L-tyrosine + Water <-> Glycine + L-tyrosine in the cytosol. Hydrolysis of Glycyl-L-tyrosine (EC 3.4.11.23), encoded by ERR2221112.contigs.RAST.CDS.3947 or ERR2221112.contigs.RAST.CDS.4012 or ERR2221112.contigs.RAST.CDS.4567 or ERR2221112.contigs.RAST.CDS.1529 or ERR2221112.contigs.RAST.CDS.1266 or ERR2221112.contigs.RAST.CDS.2713 or ERR2221112.contigs.RAST.CDS.4861 or (ERR2221112.contigs.RAST.CDS.2713 or ERR2221112.contigs.RAST.CDS.4074). MetaNetX MNXR29607.
- Gly-Cys + Water -> L-cysteine + Glycine in the cytosol. Gly-Cys aminopeptidase, encoded by ERR2221112.contigs.RAST.CDS.3947 or ERR2221112.contigs.RAST.CDS.4012 or ERR2221112.contigs.RAST.CDS.4567 or ERR2221112.contigs.RAST.CDS.1529 or ERR2221112.contigs.RAST.CDS.1266 or ERR2221112.contigs.RAST.CDS.2713 or ERR2221112.contigs.RAST.CDS.4861 or (ERR2221112.contigs.RAST.CDS.2713 or ERR2221112.contigs.RAST.CDS.4074). MetaNetX MNXR29604.

Genes: ERR2221112.contigs.RAST.CDS.3947, ERR2221112.contigs.RAST.CDS.4012, ERR2221112.contigs.RAST.CDS.4567, ERR2221112.contigs.RAST.CDS.1529, ERR2221112.contigs.RAST.CDS.1266, ERR2221112.contigs.RAST.CDS.2713, ERR2221112.contigs.RAST.CDS.4861, ERR2221112.contigs.RAST.CDS.4074